Organism: Tripterygium wilfordii
Source: MapMan bin assignment (PLAZA 5.0)

Genes assigned to this bin (2):
- TWI81G0562
- TWI60G0612

MapMan bin: Coenzyme metabolism > tetrahydrofolate metabolism > tetrahydrofolate deformylase (PURU)
Identifier: 7.5.9
Parent bin: Coenzyme metabolism > tetrahydrofolate metabolism
